Pathway: Carbon fixation in photosynthetic organisms - Pectobacterium parmentieri RNS 08-42-1A
KEGG pathway ppar00710
Organism: Pectobacterium parmentieri RNS 08-42-1A (Prokaryotes > Bacteria > Enterobacteria > Pectobacterium)
Projected from a reference pathway through KEGG orthologs, so not all of it need apply to this organism.
Class: Metabolism > Energy metabolism

CAM (Crassulacean acid metabolism), dark (module M00168, complete in this genome):
1) Phosphoenolpyruvate + CO2 => Oxaloacetate. Orthophosphate + Oxaloacetate <=> H2O + Phosphoenolpyruvate + CO2 (R00345, EC 4.1.1.31). Catalysed by phosphoenolpyruvate carboxylase: A8F97_19700.
2) Oxaloacetate => (S)-Malate. (S)-Malate + NAD+ <=> Oxaloacetate + NADH + H+ (R00342, EC 1.1.1.37). Catalysed by malate dehydrogenase: A8F97_15020.

Reductive pentose phosphate cycle (Calvin cycle) (module M00165, partly present):
1) CO2 + D-Ribulose 1,5-bisphosphate => 3-Phospho-D-glycerate. Reaction R00024. No gene is listed for this step.
2) 3-Phospho-D-glycerate => 3-Phospho-D-glyceroyl phosphate. ATP + 3-Phospho-D-glycerate <=> ADP + 3-Phospho-D-glyceroyl phosphate (R01512, EC 2.7.2.3). Catalysed by phosphoglycerate kinase: A8F97_22015.
3) 3-Phospho-D-glyceroyl phosphate => D-Glyceraldehyde 3-phosphate. D-Glyceraldehyde 3-phosphate + Orthophosphate + NAD+ <=> 3-Phospho-D-glyceroyl phosphate + NADH + H+ (R01061, EC 1.2.1.12). Catalysed by glyceraldehyde 3-phosphate dehydrogenase (phosphorylating): A8F97_07325.
4) D-Glyceraldehyde 3-phosphate <=> Glycerone phosphate (R01015, EC 5.3.1.1). Catalysed by triosephosphate isomerase (TIM): A8F97_17570.
5) D-Glyceraldehyde 3-phosphate + Glycerone phosphate => D-Fructose 1,6-bisphosphate. D-Fructose 1,6-bisphosphate <=> Glycerone phosphate + D-Glyceraldehyde 3-phosphate (R01068, EC 4.1.2.13). Catalysed by fructose-bisphosphate aldolase, class II: A8F97_16715, A8F97_16720, A8F97_22020.
6) D-Fructose 1,6-bisphosphate => D-Fructose 6-phosphate. D-Fructose 1,6-bisphosphate + H2O <=> D-Fructose 6-phosphate + Orthophosphate (R00762, EC 3.1.3.11). Catalysed by fructose-1,6-bisphosphatase II: A8F97_17550; fructose-1,6-bisphosphatase I: A8F97_21950.
7) D-Fructose 6-phosphate + D-Glyceraldehyde 3-phosphate <=> D-Erythrose 4-phosphate + D-Xylulose 5-phosphate (R01067, EC 2.2.1.1). Catalysed by transketolase: A8F97_05445, A8F97_05450, A8F97_14030, A8F97_15080, A8F97_22005.
8) D-Erythrose 4-phosphate + Glycerone phosphate => Sedoheptulose 1,7-bisphosphate. Sedoheptulose 1,7-bisphosphate <=> Glycerone phosphate + D-Erythrose 4-phosphate (R01829, EC 4.1.2.13). Catalysed by fructose-bisphosphate aldolase, class II: A8F97_16715, A8F97_16720, A8F97_22020.
9) From the product of step 7: D-Erythrose 4-phosphate + D-Fructose 6-phosphate => Sedoheptulose 7-phosphate + D-Glyceraldehyde 3-phosphate. Sedoheptulose 7-phosphate + D-Glyceraldehyde 3-phosphate <=> D-Erythrose 4-phosphate + D-Fructose 6-phosphate (R08575, EC 2.2.1.2). Catalysed by transaldolase: A8F97_14025, A8F97_22200.
10) From the product of step 8: Sedoheptulose 1,7-bisphosphate => Sedoheptulose 7-phosphate. Reaction R01845. No gene is listed for this step.
11) Sedoheptulose 7-phosphate + D-Glyceraldehyde 3-phosphate <=> D-Ribose 5-phosphate + D-Xylulose 5-phosphate (R01641, EC 2.2.1.1). Catalysed by transketolase: A8F97_05445, A8F97_05450, A8F97_14030, A8F97_15080, A8F97_22005.
12) D-Ribose 5-phosphate <=> D-Ribulose 5-phosphate (R01056, EC 5.3.1.6). Catalysed by ribose 5-phosphate isomerase A: A8F97_22115; ribose 5-phosphate isomerase B: A8F97_14020.
13) From the product of step 11: D-Xylulose 5-phosphate => D-Ribulose 5-phosphate. D-Ribulose 5-phosphate <=> D-Xylulose 5-phosphate (R01529, EC 5.1.3.1). Catalysed by ribulose-phosphate 3-epimerase: A8F97_21195.
14) D-Ribulose 5-phosphate => D-Ribulose 1,5-bisphosphate. ATP + D-Ribulose 5-phosphate <=> ADP + D-Ribulose 1,5-bisphosphate (R01523, EC 2.7.1.19). Catalysed by phosphoribulokinase: A8F97_21340.

Further reactions:
Oxaloacetate => Phosphoenolpyruvate. ATP + Oxaloacetate <=> ADP + Phosphoenolpyruvate + CO2 (R00341, EC 4.1.1.49). Catalysed by phosphoenolpyruvate carboxykinase (ATP): A8F97_21115.
(S)-Malate <=> Pyruvate + CO2. (S)-Malate + NADP+ <=> Pyruvate + CO2 + NADPH + H+ (R00216, EC 1.1.1.40). Catalysed by malate dehydrogenase (oxaloacetate-decarboxylating)(NADP+): A8F97_13985.

Modules complete in this genome:
CAM (Crassulacean acid metabolism), dark (M00168)
